Organism: Mus musculus (translated from human by orthology)
Evidence: text mining, prediction, high-throughput screens or automatic expansion of pathway diagrams; not curated as such by hand

Text-mined or predicted regulation:
- Transcription factors without a cited paper, each regulates transcription of [this gene product]: Cebpa, Foxa1, Gata3, Hnf4a, Mitf, Spi1, Tal1, Tfap2c, Tp53 [PAZAR, DoRothEA confidence D]; Ctcf [ENCODE-proximal, PAZAR, DoRothEA confidence D]; Gata2 [JASPAR, PAZAR, DoRothEA confidence C]

Target: Gask1b
Identifier: Q3UPI1
Protein name: Golgi-associated kinase 1B